Organism: Hyphopichia burtonii NRRL Y-1933. Proteins placed by automatic annotation (unreviewed entries).

Sub-pathway: L-tryptophan from chorismate
Step 4 of 5: indole-3-glycerol-phosphate synthase (EC 4.1.1.48); anthranilate synthase (EC 4.1.3.27). Genes: HYPBUDRAFT_153544 (A0A1E4RFG6)
  1-(2-carboxyphenylamino)-1-deoxy-D-ribulose 5-phosphate + H(+) = (1S,2R)-1-C-(indol-3-yl)glycerol 3-phosphate + CO2 + H2O [RHEA:23476]
  chorismate + L-glutamine = anthranilate + pyruvate + L-glutamate + H(+) [RHEA:21732]
Step 5 of 5: tryptophan synthase (EC 4.2.1.20). Genes: HYPBUDRAFT_147933 (A0A1E4RK45)
  (1S,2R)-1-C-(indol-3-yl)glycerol 3-phosphate + L-serine = D-glyceraldehyde 3-phosphate + L-tryptophan + H2O [RHEA:10532]

Not placed at a step:
Other members. Genes: HYPBUDRAFT_12542 (A0A1E4RFB1), HYPBUDRAFT_111266 (A0A1E4RGM8)

Pathway: L-tryptophan biosynthesis (amino-acid biosynthesis) in Hyphopichia burtonii NRRL Y-1933.
